Organism: Halomonas stenophila. Proteins placed by automatic annotation (unreviewed entries).

Member: molybdopterin synthase (EC 2.8.1.12). Genes: FHR97_000535 (A0A7W5HIB5)
  2 [molybdopterin-synthase sulfur-carrier protein]-C-terminal-Gly-aminoethanethioate + cyclic pyranopterin phosphate + H2O = molybdopterin + 2 [molybdopterin-synthase sulfur-carrier protein]-C-terminal Gly-Gly + 2 H(+) [RHEA:26333]
Member: molybdopterin molybdotransferase (EC 2.10.1.1). Genes: FHR97_000533 (A0A7W5EQQ0), FHR97_000684 (A0A7W5HK98)
  adenylyl-molybdopterin + molybdate = Mo-molybdopterin + AMP + H(+) [RHEA:35047]
Member: GTP 3',8-cyclase (EC 4.1.99.22). Genes: moaA (FHR97_000536, A0A7W5HJR6)
  GTP + AH2 + S-adenosyl-L-methionine = (8S)-3',8-cyclo-7,8-dihydroguanosine 5'-triphosphate + 5'-deoxyadenosine + L-methionine + A + H(+) [RHEA:49576]
Member: cyclic pyranopterin monophosphate synthase (EC 4.6.1.17). Genes: moaC (FHR97_000534, A0A7W5HK56)
  (8S)-3',8-cyclo-7,8-dihydroguanosine 5'-triphosphate = cyclic pyranopterin phosphate + diphosphate [RHEA:49580]
Other members. Genes: FHR97_000685 (A0A7W5HIH2), FHR97_001589 (A0A7W5HJC5)

Pathway: molybdopterin biosynthesis (cofactor biosynthesis) in Halomonas stenophila.
